Fatty acid biosynthesis in Ureibacillus endophyticus

Class: Lipid metabolism. Proteins placed by automatic annotation (unreviewed entries).

Member: beta-ketoacyl-[acyl-carrier-protein] synthase III (EC 2.3.1.180); branched-chain beta-ketoacyl-[acyl-carrier-protein] synthase (EC 2.3.1.300). Genes: fabH (D8M03_06075, A0A494Z7V2)
  malonyl-[ACP] + acetyl-CoA + H(+) = 3-oxobutanoyl-[ACP] + CO2 + CoA [RHEA:12080]
  2-methylpropanoyl-CoA + malonyl-[ACP] + H(+) = 4-methyl-3-oxopentanoyl-[ACP] + CO2 + CoA [RHEA:42268]
  3-methylbutanoyl-CoA + malonyl-[ACP] + H(+) = 5-methyl-3-oxohexanoyl-[ACP] + CO2 + CoA [RHEA:42272]
  (2S)-2-methylbutanoyl-CoA + malonyl-[ACP] + H(+) = (4S)-4-methyl-3-oxohexanoyl-[ACP] + CO2 + CoA [RHEA:42276]
Member: 3-oxoacyl-[acyl-carrier-protein] reductase (EC 1.1.1.100). Genes: fabG (D8M03_09500, A0A494Z3C3), fabG (D8M03_01705, A0A494ZAM8)
  a (3R)-hydroxyacyl-[ACP] + NADP(+) = a 3-oxoacyl-[ACP] + NADPH + H(+) [RHEA:17397]
Member: beta-ketoacyl-[acyl-carrier-protein] synthase I (EC 2.3.1.41); beta-ketoacyl-[acyl-carrier-protein] synthase II (EC 2.3.1.179). Genes: fabF (D8M03_06070, A0A494Z6Z3)
  a fatty acyl-[ACP] + malonyl-[ACP] + H(+) = a 3-oxoacyl-[ACP] + holo-[ACP] + CO2 [RHEA:22836]
  (9Z)-hexadecenoyl-[ACP] + malonyl-[ACP] + H(+) = 3-oxo-(11Z)-octadecenoyl-[ACP] + holo-[ACP] + CO2 [RHEA:55040]
Other members. Genes: accB (D8M03_11365, A0A494YZW2), acpP (D8M03_01710, A0A494ZAM6)
